(R)-pantothenate biosynthesis in Streptomyces cacaoi

Class: Cofactor biosynthesis. Proteins placed by automatic annotation (unreviewed entries).

Sub-pathway: (R)-pantoate from 3-methyl-2-oxobutanoate
Step 1 of 2: 3-methyl-2-oxobutanoate hydroxymethyltransferase (EC 2.1.2.11). Genes: panB (SCA03_26780, A0A4Y3QZQ2)
  (6R)-5,10-methylene-5,6,7,8-tetrahydrofolate + 3-methyl-2-oxobutanoate + H2O = 2-dehydropantoate + (6S)-5,6,7,8-tetrahydrofolate [RHEA:11824]

Sub-pathway: beta-alanine from L-aspartate
Step 1 of 1: aspartate 1-decarboxylase (EC 4.1.1.11). Genes: panD (SCA03_12850, A0A4Y3QTJ2)
  L-aspartate + H(+) = beta-alanine + CO2 [RHEA:19497]

Sub-pathway: (R)-pantothenate from (R)-pantoate and beta-alanine
Step 1 of 1: pantoate--beta-alanine ligase (AMP-forming) (EC 6.3.2.1). Genes: panC (SCA03_41280, A0A4Y3R3S7)
  (R)-pantoate + beta-alanine + ATP = (R)-pantothenate + AMP + diphosphate + H(+) [RHEA:10912]
